Protein biosynthesis > translation initiation > mRNA loading
Brachypodium distachyon, MapMan bin assignment (PLAZA 5.0)

Identifier: 17.4.2
Parent bin: Protein biosynthesis > translation initiation
Child terms with annotated genes: Protein biosynthesis > translation initiation > mRNA loading > mRNA unwinding factor (eIF4A) (2); Protein biosynthesis > translation initiation > mRNA loading > mRNA unwinding factor (eIF4B) (2); Protein biosynthesis > translation initiation > mRNA loading > eIF4F mRNA unwinding complex (3); Protein biosynthesis > translation initiation > mRNA loading > eIF-iso4F unwinding complex (2); Protein biosynthesis > translation initiation > mRNA loading > mRNA poly-A-tail binding factor (PABP) (5); Protein biosynthesis > translation initiation > mRNA loading > RNA-cap-binding factor (4EHP) (1)

Protein biosynthesis > translation initiation > mRNA loading > mRNA unwinding factor (eIF4A) (2):
- LOC100843793 (eukaryotic initiation factor 4A-1)
- LOC100844546 (eukaryotic initiation factor 4A)

Protein biosynthesis > translation initiation > mRNA loading > mRNA unwinding factor (eIF4B) (2):
LOC100830446, LOC100844636

Protein biosynthesis > translation initiation > mRNA loading > eIF4F mRNA unwinding complex (3):
- LOC100835514 (eukaryotic translation initiation factor 4E-1)
- LOC100840186 (eukaryotic translation initiation factor 4G)
- LOC100842805 (eukaryotic translation initiation factor 4G)

Protein biosynthesis > translation initiation > mRNA loading > eIF-iso4F unwinding complex (2):
LOC100822809, LOC100831150

Protein biosynthesis > translation initiation > mRNA loading > mRNA poly-A-tail binding factor (PABP) (5):
- LOC100827201 (polyadenylate-binding protein 2)
- LOC100828353 (polyadenylate-binding protein 7)
- LOC100828713 (polyadenylate-binding protein 2)
- LOC100829057 (polyadenylate-binding protein 2)
- LOC100846563 (polyadenylate-binding protein 4-like)

Protein biosynthesis > translation initiation > mRNA loading > RNA-cap-binding factor (4EHP) (1):
LOC100825140
